Plant cellulose biosynthesis in Microthlaspi erraticum

Class: Glycan metabolism. Proteins placed by automatic annotation (unreviewed entries).

Member: cellulose synthase (UDP-forming) (EC 2.4.1.12). Genes: MERR_LOCUS4731 (A0A6D2HLW3), MERR_LOCUS4732 (A0A6D2HPV4), MERR_LOCUS7840 (A0A6D2HUI8), MERR_LOCUS14370 (A0A6D2IJA1), MERR_LOCUS12668 (A0A6D2IK26), MERR_LOCUS19238 (A0A6D2ITY5), MERR_LOCUS20105 (A0A6D2IYZ4), MERR_LOCUS22003 (A0A6D2JBT0), MERR_LOCUS47031 (A0A6D2L4T8), MERR_LOCUS48729 (A0A6D2L708)
  [(1->4)-beta-D-glucosyl](n) + UDP-alpha-D-glucose = [(1->4)-beta-D-glucosyl](n+1) + UDP + H(+) [RHEA:19929]
